Valine, leucine and isoleucine degradation - Luteolibacter ambystomatis
KEGG pathway lamb00280
Organism: Luteolibacter ambystomatis (Prokaryotes > Bacteria > Verrucomicrobiota > Luteolibacter)
Genes are placed on KEGG's reference pathway by orthology. The organism may not use every step.
Class: Metabolism > Amino acid metabolism

[Reactions]
- L-Leucine <=> 4-Methyl-2-oxopentanoate. L-Leucine + 2-Oxoglutarate <=> 4-Methyl-2-oxopentanoate + L-Glutamate (R01090, EC 2.6.1.42). Catalysed by branched-chain amino acid aminotransferase: KBB96_07320, ilvE (KBB96_11575).
- Enzyme N6-(dihydrolipoyl)lysine => Enzyme N6-(lipoyl)lysine. Enzyme N6-(dihydrolipoyl)lysine + NAD+ <=> Enzyme N6-(lipoyl)lysine + NADH + H+ (R07618, EC 1.8.1.4). Catalysed by dihydrolipoyl dehydrogenase: lpdA (KBB96_17190).
- 2-Methylbut-2-enoyl-CoA => (2S,3S)-3-Hydroxy-2-methylbutanoyl-CoA. (2S,3S)-3-Hydroxy-2-methylbutanoyl-CoA <=> 2-Methylbut-2-enoyl-CoA + H2O (R04204, EC 4.2.1.17). Catalysed by 3-hydroxyacyl-CoA dehydrogenase / enoyl-CoA hydratase / 3-hydroxybutyryl-CoA epimerase: KBB96_12880.
- (2S,3S)-3-Hydroxy-2-methylbutanoyl-CoA <=> 2-Methylacetoacetyl-CoA. (2S,3S)-3-Hydroxy-2-methylbutanoyl-CoA + NAD+ <=> 2-Methylacetoacetyl-CoA + NADH + H+ (R04203, EC 1.1.1.35). Catalysed by 3-hydroxyacyl-CoA dehydrogenase / enoyl-CoA hydratase / 3-hydroxybutyryl-CoA epimerase: KBB96_12880.
- 2-Methylacetoacetyl-CoA => Propanoyl-CoA + Acetyl-CoA. Propanoyl-CoA + Acetyl-CoA <=> CoA + 2-Methylacetoacetyl-CoA (R00927, EC 2.3.1.16). Catalysed by acetyl-CoA acyltransferase: KBB96_12875.
- Acetyl-CoA <=> Acetoacetyl-CoA. 2 Acetyl-CoA <=> CoA + Acetoacetyl-CoA (R00238, EC 2.3.1.16). Catalysed by acetyl-CoA acyltransferase: KBB96_12875.
- 2-Methylprop-2-enoyl-CoA => (S)-3-Hydroxyisobutyryl-CoA. 2-Methylprop-2-enoyl-CoA + H2O <=> (S)-3-Hydroxyisobutyryl-CoA (R04224, EC 4.2.1.17). Catalysed by 3-hydroxyacyl-CoA dehydrogenase / enoyl-CoA hydratase / 3-hydroxybutyryl-CoA epimerase: KBB96_12880.
- (S)-3-Hydroxyisobutyrate <=> (S)-Methylmalonate semialdehyde. (S)-3-Hydroxyisobutyrate + NAD+ <=> (S)-Methylmalonate semialdehyde + NADH + H+ (R05066, EC 1.1.1.31). Catalysed by 3-hydroxyisobutyrate dehydrogenase: KBB96_12820, KBB96_13500.
- 3-Methylcrotonyl-CoA <=> 3-Hydroxyisovaleryl-CoA. 3-Hydroxyisovaleryl-CoA <=> 3-Methylcrotonyl-CoA + H2O (R04137, EC 4.2.1.17). Catalysed by 3-hydroxyacyl-CoA dehydrogenase / enoyl-CoA hydratase / 3-hydroxybutyryl-CoA epimerase: KBB96_12880.
- L-Valine <=> 3-Methyl-2-oxobutanoic acid. L-Valine + 2-Oxoglutarate <=> 3-Methyl-2-oxobutanoic acid + L-Glutamate (R01214, EC 2.6.1.42). Catalysed by branched-chain amino acid aminotransferase: KBB96_07320, ilvE.
- L-Isoleucine <=> (S)-3-Methyl-2-oxopentanoic acid. L-Isoleucine + 2-Oxoglutarate <=> (S)-3-Methyl-2-oxopentanoic acid + L-Glutamate (R02199, EC 2.6.1.42). Catalysed by branched-chain amino acid aminotransferase: KBB96_07320, ilvE.
